Sulfur metabolism in Drosophila melanogaster
Subsystem of BMID000000141998_fly (Mouse-GEM), a genome-scale metabolic model of Drosophila melanogaster. It holds 12 reactions and 8 genes.
The model file names no subsystems; reactions are grouped by the subsystem or pathway that their identifiers have in BiGG, VMH, KEGG or MetaCyc, so a group may be only a fragment of its pathway.

- trioxidosulfanidosulfate(1-) + hydrogen cyanide => H(+) + HSO(3)(-) + isothiocyanic acid in the intracellular. 1 H(+) + 1 hydrogen cyanide + 1 trioxidosulfanidosulfate(1-) = 1 H(+) + 1 isothiocyanic acid + 1 HSO(3)(-) (EC 2.8.1.1), encoded by MetaCyc_FBGN0038080_MONOMER_i. BIGG: CYANST, CYANSTm, CYANSTpp, THSFST
KEGG: R01931
METACYC: THIOSULFATE-SULFURTRANSFERASE-RXN
MXNREF: MNXR1326
RHEA: 16881, 16882, 16883, 16884
SEED: rxn01416
- H2O + dioxygen + HSO(3)(-) => H(+) + hydrogen peroxide + sulfate in the intracellular. 1 H2O + 1 dioxygen + 1 HSO(3)(-) = 1 H(+) + 1 hydrogen peroxide + 1 sulfate (EC 1.8.3.1), encoded by Dmel_CG7280_i or MetaCyc_FBGN0030966_MONOMER_i. BIOPATH: RXN00186
BRENDA: BR36932
KEGG: R00533
METACYC: SULFITE-OXIDASE-RXN
MXNREF: MNXR5501
REACTOME: REACT_116081, REACT_130916, REACT_133508, REACT_134268, REACT_135291, REACT_135397, REACT_136503, REACT_138166, REACT_139481, REACT_142617, REACT_143429, REACT_146353, REACT_157765
RHEA: 24600, 24601, 24602, 24603
- H(+) + ADP + sulfate => phosphate + adenosine 5'-phosphosulfate in the intracellular. 1 H(+) + 1 sulfate + 1 ADP = 1 adenosine 5'-phosphosulfate + 1 phosphate (EC 2.7.7.5), encoded by Dmel_CG8363_i or Dmel_CG8363_2_i or Dmel_CG8363_3_i. BIGG: SLFAT
BRENDA: BR47891
KEGG: R00530
METACYC: SULFATE-ADENYLYLTRANSFERASE-ADP-RXN
MXNREF: MNXR4859
RHEA: 16529, 16530, 16531, 16532
SEED: rxn00380
- H2O + adenosine 5'-phosphosulfate <=> 2 H(+) + AMP + sulfate in the intracellular. 1 H2O + 1 adenosine 5'-phosphosulfate = 2 H(+) + 1 AMP + 1 sulfate (EC 3.6.2.1), encoded by Dmel_CG8363_i or Dmel_CG8363_2_i or Dmel_CG8363_3_i. BIOPATH: RXN00101
BRENDA: BR29532
KEGG: R00531
METACYC: ADENYLYLSULFATASE-RXN
MXNREF: MNXR5457
RHEA: 17041, 17042, 17043, 17044
SEED: rxn00381
- H(+) + AMP + HSO(3)(-) + glutathione disulfide(2-) <=> adenosine 5'-phosphosulfate + 2 glutathione in the intracellular. 1 H(+) + 1 AMP + 1 glutathione disulfide(2-) + 1 HSO(3)(-) = 1 adenosine 5'-phosphosulfate + 2 glutathione (EC 1.8.4.9), no gene assigned. KEGG: R05717
METACYC: 1.8.4.9-RXN
MXNREF: MNXR6994
RHEA: 14141, 14142, 14143, 14144
SEED: rxn03983
- 3 H2O + 3 NADP(+) + hydrogen sulfide <=> 3 H(+) + 3 NADPH + HSO(3)(-) in the intracellular. 3 H2O + 3 NADP(+) + 1 hydrogen sulfide = 3 H(+) + 3 NADPH + 1 HSO(3)(-) (EC 1.8.1.2, 1.8.2.2), no gene assigned. BIGG: SULR, SULRi
BIOPATH: RXN00531
BRENDA: BR36931, BS259553
KEGG: R00858
METACYC: SULFITE-REDUCT-RXN
MXNREF: MNXR32737
RHEA: 13801, 13802, 13803, 13804
SEED: rxn00623
UPA: UCR00858, UER00207
- 3 H2O + an oxidized electron acceptor + hydrogen sulfide <=> 6 H(+) + AH2 + HSO(3)(-) in the intracellular. 3 H2O + 1 hydrogen sulfide + 1 an oxidized electron acceptor = 6 H(+) + 1 AH2 + 1 HSO(3)(-) (EC 1.8.99.1), no gene assigned. BRENDA: BR37016
KEGG: R00861
METACYC: SULFITE-REDUCTASE-RXN
MXNREF: MNXR56720
- H2O + an oxidized electron acceptor + (O(3)S.S.SO(3))(2-) <=> AH2 + 3 HSO(3)(-) in the intracellular. 1 (O(3)S.S.SO(3))(2-) + 1 H2O + 2 H2O + 1 an oxidized electron acceptor = 1 AH2 + 3 HSO(3)(-) (EC 1.8.99.3), no gene assigned. BRENDA: BR36972
KEGG: R00295
METACYC: HYDROGENSULFITE-REDUCTASE-RXN
MXNREF: MNXR56713
- 8 H(+) + HSO(3)(-) + 3 reduced ferredoxin <=> 3 H2O + hydrogen sulfide + 3 oxidized ferredoxin in the intracellular. 8 H(+) + 3 reduced ferredoxin + 1 HSO(3)(-) = 3 oxidized ferredoxin + 3 H2O + 1 hydrogen sulfide (EC 1.8.7.1), no gene assigned. BRENDA: BR40346, BS287633
KEGG: R00859
METACYC: SULFITE-REDUCTASE-FERREDOXIN-RXN
MXNREF: MNXR56739
SEED: rxn05902, rxn14057
UPA: UCR00859, UER00208
- H(+) + thioredoxin disulfide + HSO(3)(-) + adenosine 3',5'-bisphosphate <=> thioredoxin + 3'-phosphoadenosine-5'-phosphosulfate in the intracellular. 1 H(+) + 1 thioredoxin disulfide + 1 adenosine 3',5'-bisphosphate + 1 HSO(3)(-) = 1 thioredoxin + 1 3'-phosphoadenosine-5'-phosphosulfate (EC 1.8.4.8), no gene assigned. BIGG: PAPR, PAPSR
KEGG: R02021
METACYC: 1.8.4.8-RXN
MXNREF: MNXR4102
RHEA: 11724, 11725, 11726, 11727
SEED: rxn05239, rxn13027
UPA: UCR02021, UER00206
- H2O + 3'-phosphoadenosine-5'-phosphosulfate => phosphate + adenosine 5'-phosphosulfate in the intracellular. 1 H2O + 1 3'-phosphoadenosine-5'-phosphosulfate = 1 adenosine 5'-phosphosulfate + 1 phosphate (EC 3.1.3.7), encoded by Dmel_CG15743_i or Dmel_CG7789_i or Dmel_CG8363_i or Dmel_CG8363_2_i or Dmel_CG8363_3_i. BIGG: BPNT2
KEGG: R00508
METACYC: R163-RXN
MXNREF: MNXR966
REACTOME: REACT_27229
SEED: rxn00360
- H(+) + acrylate + dimethyl sulfide <=> S,S-dimethyl-beta-propiothetin in the intracellular. 1 H(+) + 1 acrylate + 1 dimethyl sulfide = 1 S,S-dimethyl-beta-propiothetin (EC 4.4.1.3), no gene assigned. BRENDA: BR3442
KEGG: R02574
METACYC: DIMETHYLPROPIOTHETIN-DETHIOMETHYLASE-RXN
MXNREF: MNXR7150
RHEA: 19965, 19966, 19967, 19968
SEED: rxn01876